indole-3-acetate biosynthesis I

Organism: Setaria italica
Source: SetariaCyc table of 20230103 (computationally predicted pathway/genome database)

Reactions in order:
1. L-tryptophan + pyruvate <=> L-alanine + (indol-3-yl)pyruvate (EC 2.6.1.99; RXN-10139)
   enzyme: tryptophan—pyruvate aminotransferase, encoded by Seita.5G125800
2. (indol-3-yl)pyruvate + NADPH + dioxygen + H+ => (indol-3-yl)acetate + CO2 + NADP+ + H2O (EC 1.14.13.168; RXNDQC-2)
   enzyme: indole-3-pyruvate monooxygenase, encoded by Seita.5G050500, Seita.5G044400, Seita.5G307200, Seita.5G243100, Seita.5G044300, Seita.5G044500, Seita.5G015200, Seita.5G044200, Seita.9G531500, Seita.J031600, Seita.7G279100, Seita.7G015800, Seita.3G352600, Seita.8G162000, Seita.8G207800, Seita.8G204700, Seita.8G100900, Seita.8G207600, Seita.2G117600

Genes (20): Seita.5G125800, Seita.5G050500, Seita.5G044400, Seita.5G307200, Seita.5G243100, Seita.5G044300, Seita.5G044500, Seita.5G015200, Seita.5G044200, Seita.9G531500, Seita.J031600, Seita.7G279100, Seita.7G015800, Seita.3G352600, Seita.8G162000, Seita.8G207800, Seita.8G204700, Seita.8G100900, Seita.8G207600, Seita.2G117600

Identifier: PWYDQC-4
Synonyms: auxin biosynthesis; IPA auxin biosynthesis; IAA biosynthesis I; indole-3-acetic acid biosynthesis I
Pathway class: Auxin Biosynthesis
Evidence in the reference record: computational

Summary (from the reference record of this pathway):
The phytohormone family of auxins regulates many plant biological processes including cell division, elongation, differentiation, root initiation, tropic responses, flowering, fruit ripening, and senescence [PMID 15749753]. Indole-3-acetic acid (IAA) is the most abundant natural plant auxin. This is the main tryptophan-dependent pathway for auxin biosynthesis in Arabidopsis thaliana and most likely other plants as well [PMID 22025724, 22155950]. Prior to the work of [PMID 22025724], each of the 2 reactions in this pathway were believed to participate in separate tryptophan-dependent pathways for auxin synthesis, one involving indole-3-pyruvate (IPA) and one involving a tryptamine intermediate (see indole-3-acetate biosynthesis II for a diagram that integrates the various pathway that have been suggested for IAA biosynthesis). However, it has now been shown that both enzymes participate in a simple pathway that generates indole-3-acetate from L-tryptophan in two steps [PMID 22025724]. Studies of Arabidopsis mutants indicate that indole acetaldehyde, previously considered an intermediate in the conversion of IPA to IAA, is not formed [PMID 22025724]. The pathway has been confirmed in several ways, including expression of the Arabidopsis YUC2 protein in E coli [PMID 22025724]. Mutations in the orthologous maize genes spi1 and vt2 greatly reduce auxin levels and have severe phenotypes, indicating that this pathway is important in maize as well [PMID 18799737, 21335375]. Double spi1/vt2 mutants have the same reduction in auxin levels as the vt2 single mutant, supporting the conclusion that these genes function in the same pathway [PMID 21335375].
